CTP biosynthesis via de novo pathway in Candidozyma haemuli

Class: Pyrimidine metabolism. Proteins placed by automatic annotation (unreviewed entries).

Sub-pathway: CTP from UDP
Step 2 of 2: CTP synthase (glutamine hydrolyzing) (EC 6.3.4.2). Genes: CXQ85_004350 (A0A2V1ASW7)
  UTP + L-glutamine + ATP + H2O = CTP + L-glutamate + ADP + phosphate + 2 H(+) [RHEA:26426]
